Aurantiacibacter gangjinensis CGMCC1.15024

Carbohydrate-active enzymes of this genome, by CAZy family (locus or protein name [GenBank protein]).
Taxonomy ID: 502682
Lineage: cellular organisms; Bacteria; Pseudomonadati; Pseudomonadota; Alphaproteobacteria; Sphingomonadales; Erythrobacteraceae; Aurantiacibacter
Glycoside Hydrolases (GH) in 22 proteins; GlycosylTransferases (GT) in 32 proteins; Carbohydrate Esterases (CE) in 1 proteins

GH2 (2): BMF35_a0060 [APE26889.1]; BMF35_a0051 [APE26880.1]
GH3 (2): BMF35_a1038 [APE27867.1]; BMF35_a0227 [APE27056.1]
GH13 (3): BMF35_a0037 [APE26866.1]; BMF35_a0031 [APE26860.1]; BMF35_a0030 [APE26859.1]
GH15 (1): BMF35_a2141 [APE28970.1]
GH16 (2): BMF35_a1208 [APE28037.1]; BMF35_a1035 (fragment) [APE27864.1]
GH23 (3): BMF35_a1027 [APE27856.1]; BMF35_a1569 [APE28398.1]; BMF35_a2062 [APE28891.1]
GH24 (2): BMF35_a1542 [APE28371.1]; BMF35_a0212 [APE27041.1]
GH25 (1): BMF35_b0199 [APE29454.1]
GH28 (2): BMF35_a0071 [APE26900.1]; BMF35_a0059 [APE26888.1]
GH97 (1): BMF35_a0029 [APE26858.1]
GH102 (1): BMF35_b0017 [APE29272.1]
GH103 (1): BMF35_a1945 [APE28774.1]
GH171 (1): BMF35_a1904 [APE28733.1]
GT2 (8): BMF35_a2316 [APE29145.1]; BMF35_b0062 [APE29317.1]; BMF35_a1465 [APE28294.1]; BMF35_a1106 [APE27935.1]; BMF35_a2320 [APE29149.1]; BMF35_a0509 [APE27338.1]; BMF35_a1103 [APE27932.1]; BMF35_a1105 [APE27934.1]
GT4 (12): BMF35_a1399 [APE28228.1]; BMF35_b0162 [APE29417.1]; BMF35_a0141 [APE26970.1]; BMF35_a0720 [APE27549.1]; BMF35_a0504 [APE27333.1]; BMF35_a0511 [APE27340.1]; BMF35_a0480 [APE27309.1]; BMF35_a2234 [APE29063.1]; BMF35_a2038 [APE28867.1]; BMF35_a1060 [APE27889.1]; BMF35_a1051 [APE27880.1]; BMF35_a0515 [APE27344.1]
GT20 (1): BMF35_a2140 [APE28969.1]
GT28 (1): BMF35_a0178 [APE27007.1]
GT39 (1): BMF35_a1469 [APE28298.1]
GT51 (4): BMF35_a0965 [APE27794.1]; BMF35_a2385 [APE29214.1]; BMF35_a2027 [APE28856.1]; BMF35_a0301 [APE27130.1]
GT119 (2): BMF35_a1852 [APE28681.1]; BMF35_a0179 [APE27008.1]
GT121 (1): BMF35_a0478 [APE27307.1]
GT122 (1): BMF35_a1063 [APE27892.1]
GTnc (1): BMF35_a1058 [APE27887.1]
CE4 (1): BMF35_a1292 [APE28121.1]